# Glycine, serine and threonine metabolism - Acinetobacter shaoyimingii
KEGG pathway asha00260
Organism: Acinetobacter shaoyimingii (Prokaryotes > Bacteria > other Gammaproteobacteria > Acinetobacter)
The steps and any description are KEGG's general ones. This genome's genes are matched to them by orthology.
Class: Metabolism > Amino acid metabolism

Threonine biosynthesis, aspartate => homoserine => threonine (module M00018, complete in this genome):
1. L-Aspartate => 4-Phospho-L-aspartate. ATP + L-Aspartate <=> ADP + 4-Phospho-L-aspartate (R00480, EC 2.7.2.4). Catalysed by aspartate kinase: G8E00_10375.
2. 4-Phospho-L-aspartate => L-Aspartate 4-semialdehyde. L-Aspartate 4-semialdehyde + Orthophosphate + NADP+ <=> 4-Phospho-L-aspartate + NADPH + H+ (R02291, EC 1.2.1.11). Catalysed by aspartate-semialdehyde dehydrogenase: asd (G8E00_02475).
3. L-Aspartate 4-semialdehyde <=> L-Homoserine. L-Homoserine + NAD+ <=> L-Aspartate 4-semialdehyde + NADH + H+ (R01773, EC 1.1.1.3). Catalysed by homoserine dehydrogenase: G8E00_14900. Alternatively: L-Homoserine + NADP+ <=> L-Aspartate 4-semialdehyde + NADPH + H+ (R01775, EC 1.1.1.3). Catalysed by homoserine dehydrogenase: G8E00_14900.
4. L-Homoserine => O-Phospho-L-homoserine. ATP + L-Homoserine <=> ADP + O-Phospho-L-homoserine (R01771, EC 2.7.1.39). Catalysed by phosphoserine / homoserine phosphotransferase: thrH (G8E00_12040); homoserine kinase type II: G8E00_01305.
5. O-Phospho-L-homoserine => L-Threonine. O-Phospho-L-homoserine + H2O <=> L-Threonine + Orthophosphate (R01466, EC 4.2.3.1). Catalysed by threonine synthase: G8E00_14905.

Serine biosynthesis, glycerate-3P => serine (module M00020, complete in this genome):
1. 3-Phospho-D-glycerate <=> 3-Phosphonooxypyruvate. 3-Phospho-D-glycerate + NAD+ <=> 3-Phosphonooxypyruvate + NADH + H+ (R01513, EC 1.1.1.95). Catalysed by D-3-phosphoglycerate dehydrogenase / 2-oxoglutarate reductase: serA (G8E00_14215).
2. 3-Phosphonooxypyruvate <=> O-Phospho-L-serine. O-Phospho-L-serine + 2-Oxoglutarate <=> 3-Phosphonooxypyruvate + L-Glutamate (R04173, EC 2.6.1.52). Catalysed by phosphoserine aminotransferase: serC (G8E00_11250).
3. O-Phospho-L-serine => L-Serine. O-Phospho-L-serine + H2O <=> L-Serine + Orthophosphate (R00582, EC 3.1.3.3). Catalysed by phosphoserine phosphatase: serB (G8E00_15685); phosphoserine / homoserine phosphotransferase: thrH.

Betaine biosynthesis, choline => betaine (module M00555, complete in this genome):
1. Choline => Betaine aldehyde. Choline + Acceptor <=> Betaine aldehyde + Reduced acceptor (R01025, EC 1.1.99.1). Catalysed by choline dehydrogenase: betA (G8E00_08060).
2. Betaine aldehyde => Betaine. Betaine aldehyde + NAD+ + H2O <=> Betaine + NADH + 2 H+ (R02565, EC 1.2.1.8). Catalysed by betaine-aldehyde dehydrogenase: betB (G8E00_08065). Alternatively: Betaine aldehyde + NADP+ + H2O <=> Betaine + NADPH + 2 H+ (R02566, EC 1.2.1.8). Catalysed by betaine-aldehyde dehydrogenase: betB.

Further reactions:
* L-Aspartate 4-semialdehyde => L-2,4-Diaminobutanoate. L-Glutamate + L-Aspartate 4-semialdehyde <=> 2-Oxoglutarate + L-2,4-Diaminobutanoate (R06977, EC 2.6.1.76). Catalysed by diaminobutyrate-2-oxoglutarate transaminase: G8E00_05975.
* Glycine <=> L-Serine. 5,10-Methylenetetrahydrofolate + Glycine + H2O <=> Tetrahydrofolate + L-Serine (R00945, EC 2.1.2.1). Catalysed by glycine hydroxymethyltransferase: G8E00_10725.
* L-Serine => Pyruvate. L-Serine <=> Pyruvate + Ammonia (R00220, EC 4.3.1.19). Catalysed by threonine dehydratase: ilvA (G8E00_08765).
* Dihydrolipoylprotein => Lipoylprotein. Dihydrolipoylprotein + NAD+ <=> Lipoylprotein + NADH + H+ (R03815, EC 1.8.1.4). Catalysed by dihydrolipoyl dehydrogenase: lpdA (G8E00_05065), lpdA (G8E00_05195), G8E00_13730.
* L-2,4-Diaminobutanoate => 1,3-Diaminopropane. L-2,4-Diaminobutanoate <=> 1,3-Diaminopropane + CO2 (R07650, EC 4.1.1.86). Catalysed by L-2,4-diaminobutyrate decarboxylase: G8E00_05980.
* L-Threonine => 2-Oxobutanoate. L-Threonine <=> 2-Oxobutanoate + Ammonia (R00996, EC 4.3.1.19). Catalysed by threonine dehydratase: ilvA.
* L-Serine <=> D-Serine (R00589, EC 5.1.1.10). Catalysed by amino-acid racemase: G8E00_11380.
* L-Serine => Phosphatidylserine. CDP-diacylglycerol + L-Serine <=> CMP + Phosphatidylserine (R01800, EC 2.7.8.8). Catalysed by CDP-diacylglycerol---serine O-phosphatidyltransferase: pssA (G8E00_13770).
* L-Serine => L-Tryptophan. L-Serine + Indoleglycerol phosphate <=> L-Tryptophan + D-Glyceraldehyde 3-phosphate + H2O (R02722, EC 4.2.1.20). Catalysed by tryptophan synthase alpha chain: G8E00_03685; tryptophan synthase beta chain: trpB (G8E00_13165), trpB (G8E00_07335).
* D-Glycerate <=> Hydroxypyruvate. D-Glycerate + NAD+ <=> Hydroxypyruvate + NADH + H+ (R01388, EC 1.1.1.29, 1.1.1.81). Catalysed by glycerate dehydrogenase: G8E00_14105; glyoxylate/hydroxypyruvate/2-ketogluconate reductase: G8E00_10140.
* D-Glycerate <=> Hydroxypyruvate. D-Glycerate + NADP+ <=> Hydroxypyruvate + NADPH + H+ (R01392, EC 1.1.1.79, 1.1.1.81). Catalysed by glyoxylate/hydroxypyruvate/2-ketogluconate reductase: G8E00_10140.
* D-Glycerate => 2-Phospho-D-glycerate. D-Glycerate + ATP <=> 2-Phospho-D-glycerate + ADP (R08572, EC 2.7.1.165). Catalysed by glycerate 2-kinase: G8E00_02625.
* 2-Phospho-D-glycerate <=> 3-Phospho-D-glycerate (R01518, EC 5.4.2.12). Catalysed by 2,3-bisphosphoglycerate-independent phosphoglycerate mutase: G8E00_14940.

Other genes on the map:
* gcvH (G8E00_08140): glycine cleavage system protein GcvH [K02437]

Modules complete in this genome:
* Serine biosynthesis, glycerate-3P => serine (M00020)
* Threonine biosynthesis, aspartate => homoserine => threonine (M00018)
* Betaine biosynthesis, choline => betaine (M00555)
